Lipoprotein biosynthesis (signal peptide cleavage) in Herbaspirillum seropedicae SmR1

Class: Protein modification. Proteins placed by automatic annotation (unreviewed entries).

Other members. Genes: lspA (Hsero_1403, D8IP99)
